Organism: Sclerurus mexicanus. Proteins placed by automatic annotation (unreviewed entries).

Sub-pathway: isopentenyl diphosphate from (R)-mevalonate
Step 1 of 3: mevalonate kinase (EC 2.7.1.36). Genes: Mvk (SCLMEX_R13687, A0A7K8W7E6)
  (R)-mevalonate + ATP = (R)-5-phosphomevalonate + ADP + H(+) [RHEA:17065]

Not placed at a step:
Other members. Genes: Pmvk (SCLMEX_R03704, A0A7K8WD74)

Pathway: isopentenyl diphosphate biosynthesis via mevalonate pathway (isoprenoid biosynthesis) in Sclerurus mexicanus.
